# protein > synthesis > ribosomal protein > eukaryotic > 60S subunit > L32

Organism: Eucalyptus grandis
Source: MapMan bin assignment (MapMan 3, Phytozome 201)

Genes assigned to this bin (3):
- XM_030643009.1
- LOC104444802 (60S ribosomal protein L32-1)
- EUGRSUZ_E02981

Identifier: 29.2.1.2.2.32
Parent bin: protein > synthesis > ribosomal protein > eukaryotic > 60S subunit
